Pathway: Chloroalkane and chloroalkene degradation - Spiribacter salinus
KEGG pathway ssal00625
Organism: Spiribacter salinus (Prokaryotes > Bacteria > other Gammaproteobacteria > Spiribacter)
Derived from the reference map by orthology, which does not show that the pathway is active here.
Class: Metabolism > Xenobiotics biodegradation and metabolism

Reactions:
  Chloroacetaldehyde => Chloroacetic acid. Chloroacetaldehyde + NAD+ + H2O <=> Chloroacetic acid + NADH + H+ (R05286, EC 1.2.1.3). Catalysed by aldehyde dehydrogenase (NAD+): SPISAL_05365.
  Chloroacetic acid => Glycolate. Chloroacetic acid + H2O <=> Glycolate + Hydrochloric acid (R05287, EC 3.8.1.2). Catalysed by 2-haloacid dehalogenase: SPISAL_04295.
  trans-3-Chloro-2-propene-1-ol => trans-3-Chloroallyl aldehyde. trans-3-Chloro-2-propene-1-ol + NAD+ <=> trans-3-Chloroallyl aldehyde + NADH + H+ (R05233, EC 1.1.1.1). Catalysed by S-(hydroxymethyl)glutathione dehydrogenase / alcohol dehydrogenase: SPISAL_05170.
  trans-3-Chloroallyl aldehyde => trans-3-Chloroacrylic acid. trans-3-Chloroallyl aldehyde + H2O <=> trans-3-Chloroacrylic acid + 2 H+ (R05237, EC 1.2.1.3). Catalysed by aldehyde dehydrogenase (NAD+): SPISAL_05365.
  cis-3-Chloro-2-propene-1-ol => cis-3-Chloroallyl aldehyde. cis-3-Chloro-2-propene-1-ol + NAD+ <=> cis-3-Chloroallyl aldehyde + NADH + H+ (R05234, EC 1.1.1.1). Catalysed by S-(hydroxymethyl)glutathione dehydrogenase / alcohol dehydrogenase: SPISAL_05170.
  cis-3-Chloroallyl aldehyde => cis-3-Chloroacrylic acid. cis-3-Chloroallyl aldehyde + H2O <=> cis-3-Chloroacrylic acid + 2 H+ (R05238, EC 1.2.1.3). Catalysed by aldehyde dehydrogenase (NAD+): SPISAL_05365.
